Peptidyl-diphthamide biosynthesis in Dactylellina haptotyla CBS 200.50

Class: Protein modification. Proteins placed by automatic annotation (unreviewed entries).

Member: 2-(3-amino-3-carboxypropyl)histidine synthase (EC 2.5.1.108). Genes: H072_984 (S8AQB8)
  L-histidyl-[translation elongation factor 2] + S-adenosyl-L-methionine = 2-[(3S)-amino-3-carboxypropyl]-L-histidyl-[translation elongation factor 2] + S-methyl-5'-thioadenosine + H(+) [RHEA:36783]
Member: diphthine methyl ester synthase (EC 2.1.1.314). Genes: H072_2557 (S8C6X7)
  2-[(3S)-amino-3-carboxypropyl]-L-histidyl-[translation elongation factor 2] + 4 S-adenosyl-L-methionine = diphthine methyl ester-[translation elongation factor 2] + 4 S-adenosyl-L-homocysteine + 3 H(+) [RHEA:42652]
Member. Genes: H072_1859 (S8BXB3)
  2 [3Fe-4S](0)-[protein] + 2 Fe(2+)-[Dph3] + NADH = 2 [4Fe-4S](1+)-[protein] + 2 [Dph3] + NAD(+) + H(+) [RHEA:71239]
  [3Fe-4S](1+)-[protein] + Fe(2+)-[Dph3] = [3Fe-4S](0)-[protein] + Fe(3+)-[Dph3] [RHEA:71235]
Other members. Genes: H072_3096 (S8AJ87), H072_2950 (S8AJD2)
